Bile acid biosynthesis in Egretta garzetta

Class: Lipid metabolism. Proteins placed by automatic annotation (unreviewed entries).

Member: cholesterol 7alpha-monooxygenase (EC 1.14.14.23). Genes: Z169_08354 (A0A091ILJ9)
  cholesterol + reduced [NADPH--hemoprotein reductase] + O2 = 7alpha-hydroxycholesterol + oxidized [NADPH--hemoprotein reductase] + H2O + H(+) [RHEA:21812]
